One subsystem of EMBL GEMs Brevibacillus panacihumi W25, a genome-scale metabolic model of Brevibacillus panacihumi W25: 104 reactions and 69 genes.
The model file names no subsystems; reactions are grouped by the subsystem or pathway that their identifiers have in BiGG, VMH, KEGG or MetaCyc, so a group may be only a fragment of its pathway.

- 2',3'-Cyclic UMP + H2O -> 3'-UMP + H+ in the periplasm. 2',3'-cyclic-nucleotide phosphodiesterase (UMP) (periplasm) (EC 3.1.4.16), encoded by WP_023554957.1.
- 3'-UMP + H2O -> Phosphate + Uridine in the periplasm. 3'-nucleotidase (UMP) (periplasm) (EC 3.1.3.6), encoded by WP_023554957.1.
- 2',3'-Cyclic CMP + H2O -> 3'-cmp + H+ in the periplasm. 2',3'-cyclic-nucleotide phosphodiesterase (CMP) (periplasm) (EC 3.1.4.16), encoded by WP_023554957.1.
- 3'-cmp + H2O -> Cytidine + Phosphate in the periplasm. 3'-nucleotidase (CMP) (periplasm) (EC 3.1.3.6), encoded by WP_023554957.1.
- 2',3'-Cyclic AMP + H2O -> 3'-AMP + H+ in the periplasm. 2',3'-cyclic-nucleotide phosphodiesterase (AMP) (periplasm) (EC 3.1.4.16), encoded by WP_023554957.1.
- 3'-AMP + H2O -> Adenosine + Phosphate in the periplasm. 3'-nucleotidase (AMP) (periplasm) (EC 3.1.3.6), encoded by WP_023554957.1.
- 2',3'-Cyclic GMP + H2O -> 3'-GMP + H+ in the periplasm. 2',3'-cyclic-nucleotide phosphodiesterase (GMP) (periplasm) (EC 3.1.4.16), encoded by WP_023554957.1.
- 3'-GMP + H2O -> Guanosine + Phosphate in the periplasm. 3'-nucleotidase (GMP) (periplasm) (EC 3.1.3.6), encoded by WP_023554957.1.
- AMP + ATP <-> 2 ADP in the cytosol. Adenylate kinase (EC 2.7.4.3), encoded by WP_023558722.1.
- ATP -> CAMP + Diphosphate in the cytosol. Adenylate cyclase (EC 4.6.1.1), encoded by WP_023557922.1.
- CAMP + H2O -> AMP + H+ in the cytosol. 3',5'-cyclic-nucleotide phosphodiesterase (EC 3.1.4.53), encoded by WP_023556447.1.
- ATP + H+ + H2O -> ITP + Ammonium in the cytosol. ATP amine hydrolysis (spontaneous) (EC 3.5.4.18), spontaneous (no gene).
- H2O + ITP -> H+ + IDP + Phosphate in the cytosol. Nucleoside-triphosphatase (ITP) (EC 3.6.1.5), encoded by WP_023557306.1 or WP_023557704.1.
- H2O + ITP -> H+ + IMP + Diphosphate in the cytosol. Nucleoside triphosphate pyrophosphorylase (itp) (EC 3.6.1.8), encoded by WP_023555029.1 or WP_023558898.1.
- H2O + IMP -> Inosine + Phosphate in the cytosol. 5'-nucleotidase (IMP) (EC 3.1.3.5), encoded by WP_023556449.1.
- Inosine + Phosphate <-> Hypoxanthine + Alpha-D-Ribose 1-phosphate in the cytosol. Purine-nucleoside phosphorylase (Inosine) (EC 2.4.2.15), encoded by WP_023554510.1 or WP_023556858.1.
- H2O + Hypoxanthine + NAD+ -> H+ + NADH + Xanthine in the cytosol. Hypoxanthine dehydrogenase (EC 1.17.1.4), encoded by WP_023556818.1 or WP_084567898.1.
- Phosphate + Xanthosine <-> Alpha-D-Ribose 1-phosphate + Xanthine in the cytosol. Purine-nucleoside phosphorylase (Xanthosine) (EC 2.4.2.1), encoded by WP_023554510.1 or WP_023556858.1.
- Adenosine + Phosphate <-> Adenine + Alpha-D-Ribose 1-phosphate in the cytosol. Purine-nucleoside phosphorylase (Adenosine) (EC 2.4.2.1), encoded by WP_023554510.1 or WP_023556858.1.
- Adenine + H+ + H2O -> Hypoxanthine + Ammonium in the cytosol. Adenine deaminase (EC 3.5.4.2), encoded by WP_023556566.1 or WP_023559220.1 or WP_031306139.1.
- Hypoxanthine + 5-Phospho-alpha-D-ribose 1-diphosphate -> IMP + Diphosphate in the cytosol. Hypoxanthine phosphoribosyltransferase (Hypoxanthine) (EC 2.4.2.8), encoded by WP_023558883.1.
- Deoxyinosine + Phosphate <-> 2-Deoxy-D-ribose 1-phosphate + Hypoxanthine in the cytosol. Purine-nucleoside phosphorylase (Deoxyinosine) (EC 2.4.2.4), encoded by WP_023554510.1 or WP_023556858.1.
- Deoxyuridine + Phosphate <-> 2-Deoxy-D-ribose 1-phosphate + Uracil in the cytosol. Deoxyuridine phosphorylase (EC 2.4.2.4), encoded by WP_023554509.1 or WP_023554510.1.
- Deoxyadenosine + Phosphate <-> 2-Deoxy-D-ribose 1-phosphate + Adenine in the cytosol. Purine-nucleoside phosphorylase (Deoxyadenosine) (EC 2.4.2.1), encoded by WP_023554510.1 or WP_023556858.1.
- Deoxyguanosine + Phosphate <-> 2-Deoxy-D-ribose 1-phosphate + Guanine in the cytosol. Purine-nucleoside phosphorylase (Deoxyguanosine) (EC 2.4.2.4), encoded by WP_023554510.1 or WP_023556858.1.
- Phosphate + Thymidine <-> 2-Deoxy-D-ribose 1-phosphate + Thymine in the cytosol. Thymidine phosphorylase (EC 2.4.2.4), encoded by WP_023554509.1.
- Guanine + H+ + H2O -> Ammonium + Xanthine in the cytosol. Guanine deaminase (EC 3.5.4.3), encoded by WP_023555073.1 or WP_023556624.1.
- H2O + NAD+ + Xanthine -> H+ + NADH + Urate in the cytosol. Xanthine dehydrogenase (EC 1.17.1.4), encoded by WP_023556818.1 or WP_084567898.1.
- 5-Phospho-alpha-D-ribose 1-diphosphate + Xanthine -> Diphosphate + Xanthosine 5'-phosphate in the cytosol. Xanthine phosphoribosyltransferase (EC 2.4.2.8), encoded by WP_023557951.1.
- H2O + Xanthosine 5'-phosphate -> Phosphate + Xanthosine in the cytosol. 5'-nucleotidase (XMP) (EC 3.1.3.5), encoded by WP_023554957.1 or WP_023556449.1.
- Guanine + 5-Phospho-alpha-D-ribose 1-diphosphate -> GMP + Diphosphate in the cytosol. Guanine phosphoribosyltransferase (EC 2.4.2.8), encoded by WP_023554937.1 or WP_023558883.1.
- ATP + GMP <-> ADP + GDP in the cytosol. Guanylate kinase (GMP:ATP) (EC 2.7.4.8), encoded by WP_023557316.1.
- GMP + H2O -> Guanosine + Phosphate in the cytosol. 5'-nucleotidase (GMP) (EC 3.1.3.5), encoded by WP_023554957.1 or WP_023556449.1.
- Guanosine + Phosphate <-> Guanine + Alpha-D-Ribose 1-phosphate in the cytosol. Purine-nucleoside phosphorylase (Guanosine) (EC 2.4.2.15), encoded by WP_023554510.1 or WP_023556858.1.
- Phosphate + Uridine <-> Alpha-D-Ribose 1-phosphate + Uracil in the cytosol. Pyrimidine-nucleoside phosphorylase (uracil) (EC 2.4.2.3), encoded by WP_023554509.1 or WP_031306249.1.
- H+ + NADH + O2 + Uracil -> NAD+ + Ureidoacrylate peracid in the cytosol. Pyrimidine oxygenase, no gene assigned.
- H2O + Ureidoacrylate peracid -> Carbamate + H+ + Peroxyaminoacrylate in the cytosol. Peroxyureidoacrylate hydrolase (EC 3.5.1.110), encoded by WP_023555989.1.
- Carbamate + 2 H+ -> CO2 + Ammonium in the cytosol. Carbamate deaminase (EC 4.2.1.104), spontaneous (no gene).
- NADH + Peroxyaminoacrylate -> 3-Aminoacrylate + H2O + NAD+ in the cytosol. Peroxyaminoacrylate reductase, encoded by WP_023558910.1.
- 3-Aminoacrylate + H+ + H2O -> Malonate semialdehyde + Ammonium in the cytosol. 3-aminoacrylate hydrolase (EC 3.5.1.-), encoded by WP_023558082.1 or WP_023558141.1 or WP_035316417.1.
- 5-Phospho-alpha-D-ribose 1-diphosphate + Uracil -> Diphosphate + UMP in the cytosol. Uracil phosphoribosyltransferase (EC 2.4.2.9), encoded by WP_023555190.1 or WP_023557356.1.
- H2O + UMP -> Phosphate + Uridine in the cytosol. 5'-nucleotidase (UMP) (EC 3.1.3.5), encoded by WP_023554957.1 or WP_023556449.1 or WP_031305298.1.
- ATP + Uridine -> ADP + H+ + UMP in the cytosol. Uridine kinase  ATPUridine (EC 2.7.1.48), encoded by WP_023554908.1.
- ATP + UMP <-> ADP + UDP in the cytosol. UMP kinase (EC 2.7.4.4), encoded by WP_023554455.1 or WP_023557125.1.
- GTP + Uridine -> GDP + H+ + UMP in the cytosol. Uridine kinase (GTP:Uridine) (EC 2.7.1.48), encoded by WP_023554908.1.
- Adenine + 5-Phospho-alpha-D-ribose 1-diphosphate -> AMP + Diphosphate in the cytosol. Adenine phosphoribosyltransferase (EC 2.4.2.8), encoded by WP_023554937.1.
- Cytosine + H+ + H2O -> Ammonium + Uracil in the cytosol. Cytosine deaminase (EC 3.5.4.1), encoded by WP_023556473.1.
- ATP + CMP <-> ADP + CDP in the cytosol. Cytidylate kinase (CMP) (EC 2.7.4.25), encoded by WP_023554455.1.
- ATP + CDP <-> ADP + CTP in the cytosol. Nucleoside-diphosphate kinase (ATP:CDP) (EC 2.7.4.6), encoded by WP_023554426.1.
- CTP + H2O -> CDP + H+ + Phosphate in the cytosol. Nucleoside-triphosphatase (CTP) (EC 3.6.1.5), encoded by WP_023557306.1.
- CDP + Reduced thioredoxin -> DCDP + H2O + Oxidized thioredoxin in the cytosol. Ribonucleoside-diphosphate reductase (CDP) (EC 1.17.4.1), encoded by WP_023555106.1 or WP_084568074.1.
- ATP + DCMP <-> ADP + DCDP in the cytosol. Cytidylate kinase (dCMP) (EC 2.7.4.25), encoded by WP_023554455.1.
- ATP + DCDP <-> ADP + DCTP in the cytosol. Nucleoside-diphosphate kinase (ATP:dCDP) (EC 2.7.4.6), encoded by WP_023554426.1.
- DCTP + H2O -> DCMP + H+ + Diphosphate in the cytosol. Nucleoside triphosphate pyrophosphorylase (dctp) (EC 3.6.1.65), encoded by WP_023556203.1 or WP_023558898.1.
- DCMP + H2O -> Deoxycytidine + Phosphate in the cytosol. 5'-nucleotidase (dCMP) (EC 3.1.3.89), encoded by WP_023554957.1.
- Deoxycytidine + H+ + H2O -> Deoxyuridine + Ammonium in the cytosol. Deoxycytidine deaminase (EC 3.5.4.5), encoded by WP_023554773.1.
- ATP + Deoxyuridine -> ADP + DUMP + H+ in the cytosol. Deoxyuridine kinase (ATP:Deoxyuridine) (EC 2.7.1.21), encoded by WP_023555175.1.
- DUMP + H2O -> Deoxyuridine + Phosphate in the cytosol. 5'-nucleotidase (dUMP) (EC 3.1.3.89), encoded by WP_023554957.1 or WP_031305298.1.
- DUMP + 5,10-Methylenetetrahydrofolate -> 7,8-Dihydrofolate + DTMP in the cytosol. Thymidylate synthase (EC 2.1.1.45), encoded by WP_023557936.1 or WP_031305965.1.
- ATP + DTMP <-> ADP + DTDP in the cytosol. DTMP kinase (EC 2.7.4.9), encoded by WP_023558678.1 or WP_031306186.1 or WP_084568063.1.
- ATP + DTDP <-> ADP + DTTP in the cytosol. Nucleoside-diphosphate kinase (ATP:dTDP) (EC 2.7.4.6), encoded by WP_023554426.1.
- DTTP + H2O -> DTMP + H+ + Diphosphate in the cytosol. Nucleoside triphosphate pyrophosphorylase (dttp) (EC 3.6.1.19), encoded by WP_023558898.1.
- DTMP + H2O -> Phosphate + Thymidine in the cytosol. 5'-nucleotidase (dTMP) (EC 3.1.3.89), encoded by WP_023554957.1 or WP_031305298.1.
- ATP + Thymidine -> ADP + DTMP + H+ in the cytosol. Thymidine kinase (ATP:thymidine) (EC 2.7.1.21), encoded by WP_023555175.1 or WP_023558678.1.
- ATP + DUMP <-> ADP + DUDP in the cytosol. Uridylate kinase (dUMP) (EC 2.7.4.9), encoded by WP_023554455.1 or WP_023557125.1 or WP_023558678.1 or WP_031306186.1.
- ATP + DUDP <-> ADP + DUTP in the cytosol. Nucleoside-diphosphate kinase (ATP:dUDP) (EC 2.7.4.6), encoded by WP_023554426.1.
- DUTP + H2O -> DUMP + H+ + Diphosphate in the cytosol. DUTP diphosphatase (EC 3.6.1.23), encoded by WP_023554349.1.
- CTP + H2O -> CMP + H+ + Diphosphate in the cytosol. Nucleoside triphosphate pyrophosphorylase (ctp) (EC 3.6.1.8), encoded by WP_023556203.1 or WP_023558898.1.
- CTP + Reduced thioredoxin -> DCTP + H2O + Oxidized thioredoxin in the cytosol. Ribonucleoside triphosphate reductase  CTP (EC 1.17.4.2), encoded by WP_023554357.1.
- 2 GTP -> 2 Diphosphate + Cyclic diguanosine monophosphate in the cytosol. Diguanylate cyclase, encoded by WP_023554655.1 or WP_023555578.1 or WP_023555579.1 or WP_023555890.1 or WP_023556092.1 or WP_023556392.1 or WP_023556447.1 or WP_023556856.1 or WP_023556898.1 or WP_023557177.1 or WP_023557733.1 or WP_023557847.1 or WP_023558514.1.
- GTP + H+ + H2O -> Ammonium + XTP in the cytosol. GTP amine hydrolysis (spontaneous), spontaneous (no gene).
- H2O + XTP -> H+ + Diphosphate + Xanthosine 5'-phosphate in the cytosol. Nucleoside triphosphate pyrophosphorylase (xtp) (EC 3.6.1.66), encoded by WP_023555029.1.
- H2O + 5-Phosphoguanylyl(3->5)guanosine -> 2 GMP + H+ in the cytosol. Linear diguanylate phosphodiesterase, no gene assigned.
- ATP + GDP <-> ADP + GTP in the cytosol. Nucleoside-diphosphate kinase (ATP:GDP) (EC 2.7.4.6), encoded by WP_023554426.1.
- ATP + UDP <-> ADP + UTP in the cytosol. Nucleoside-diphosphate kinase (ATP:UDP) (EC 2.7.4.6), encoded by WP_023554426.1.
- H2O + UTP -> H+ + Diphosphate + UMP in the cytosol. Nucleoside triphosphate pyrophosphorylase (utp) (EC 3.6.1.8), encoded by WP_023558898.1.
- Reduced thioredoxin + UTP -> DUTP + H2O + Oxidized thioredoxin in the cytosol. Ribonucleoside triphosphate reductase  UTP (EC 1.17.4.2), encoded by WP_023554357.1.
- ATP + H+ + Nicotinate D-ribonucleotide <-> Deamino-NAD+ + Diphosphate in the cytosol. Nicotinate-nucleotide adenylyltransferase (EC 2.7.7.18), encoded by WP_023556091.1.
- CMP + H2O -> Cytidine + Phosphate in the cytosol. 5'-nucleotidase (CMP) (EC 3.1.3.91), encoded by WP_023554957.1 or WP_023556449.1 or WP_023556783.1.
- Cytidine + H+ + H2O -> Ammonium + Uridine in the cytosol. Cytidine deaminase (EC 3.5.4.5), encoded by WP_023554773.1.
- ATP + Cytidine -> ADP + CMP + H+ in the cytosol. ATP:cytidine 5'-phosphotransferase (EC 2.7.1.48), encoded by WP_023554908.1.
- Cytidine + GTP -> CMP + GDP + H+ in the cytosol. Cytidine kinase (GTP) (EC 2.7.1.48), encoded by WP_023554908.1.
- AMP + H2O -> Adenosine + Phosphate in the cytosol. 5'-nucleotidase (AMP) (EC 3.1.3.5), encoded by WP_023554957.1 or WP_023556449.1 or WP_023556783.1.
- Adenosine + ATP -> ADP + AMP + H+ in the cytosol. Adenosine kinase (EC 2.7.1.74), encoded by WP_023554713.1.
- GTP + H2O -> GDP + H+ + Phosphate in the cytosol. Nucleoside-triphosphatase (GTP) (EC 3.6.5.6), encoded by WP_023557306.1.
- GTP + H2O -> GMP + H+ + Diphosphate in the cytosol. Nucleoside triphosphate pyrophosphorylase (gtp) (EC 3.6.1.8), encoded by WP_023557674.1 or WP_023558226.1 or WP_023558679.1 or WP_023558898.1.
- ATP + H2O -> AMP + H+ + Diphosphate in the cytosol. Nucleoside triphosphate pyrophosphorylase (atp) (EC 3.6.1.8), encoded by WP_023558898.1.
- ADP + Reduced thioredoxin -> DADP + H2O + Oxidized thioredoxin in the cytosol. Ribonucleoside-diphosphate reductase (ADP) (EC 1.17.4.1), encoded by WP_023555106.1 or WP_084568074.1.
- ATP + DAMP <-> ADP + DADP in the cytosol. Deoxyadenylate kinase (EC 2.7.4.3), encoded by WP_023558722.1 or WP_051410012.1.
- ATP + DADP <-> ADP + DATP in the cytosol. Nucleoside-diphosphate kinase (ATP:dADP) (EC 2.7.4.6), encoded by WP_023554426.1.
- DATP + H+ + H2O -> DITP + Ammonium in the cytosol. DATP amine hydrolysis (spontaneous), spontaneous (no gene).
- DITP + H2O -> DIDP + H+ + Phosphate in the cytosol. Nucleoside-triphosphatase (dITP), encoded by WP_023557704.1.
- DITP + H2O -> DIMP + H+ + Diphosphate in the cytosol. Nucleoside triphosphate pyrophosphorylase (ditp) (EC 3.6.1.66), encoded by WP_023555029.1 or WP_023558898.1.
- DIMP + H2O -> Deoxyinosine + Phosphate in the cytosol. 5'-nucleotidase (dIMP), no gene assigned.
- DATP + H2O -> DAMP + H+ + Diphosphate in the cytosol. Nucleoside triphosphate pyrophosphorylase (datp) (EC 3.6.1.19), encoded by WP_023556867.1 or WP_023558898.1.
- DAMP + H2O -> Deoxyadenosine + Phosphate in the cytosol. 5'-nucleotidase (dAMP) (EC 3.1.3.89), encoded by WP_023554957.1.
- GDP + Reduced thioredoxin -> DGDP + H2O + Oxidized thioredoxin in the cytosol. Ribonucleoside-diphosphate reductase (GDP) (EC 1.17.4.1), encoded by WP_023555106.1 or WP_084568074.1.
- ATP + DGMP <-> ADP + DGDP in the cytosol. Deoxyguanylate kinase (dGMP:ATP) (EC 2.7.4.8), encoded by WP_023557316.1.
- ATP + DGDP <-> ADP + DGTP in the cytosol. Nucleoside-diphosphate kinase (ATP:dGDP) (EC 2.7.4.6), encoded by WP_023554426.1.
- DGTP + H2O -> DGMP + H+ + Diphosphate in the cytosol. Nucleoside triphosphate pyrophosphorylase (dgtp) (EC 3.6.1.19), encoded by WP_023557674.1 or WP_023558226.1 or WP_023558679.1 or WP_023558898.1.
- DGMP + H2O -> Deoxyguanosine + Phosphate in the cytosol. 5'-nucleotidase (dGMP) (EC 3.1.3.89), encoded by WP_023554957.1.
- Reduced thioredoxin + UDP -> DUDP + H2O + Oxidized thioredoxin in the cytosol. Ribonucleoside-diphosphate reductase (UDP) (EC 1.17.4.1), encoded by WP_023555106.1 or WP_084568074.1.
- ATP + Reduced thioredoxin -> DATP + H2O + Oxidized thioredoxin in the cytosol. Ribonucleoside triphosphate reductase  ATP (EC 1.17.4.2), encoded by WP_023554357.1.
- GTP + Reduced thioredoxin -> DGTP + H2O + Oxidized thioredoxin in the cytosol. Ribonucleoside triphosphate reductase  GTP (EC 1.17.4.2), encoded by WP_023554357.1.

Subsystem: Nucleotide Salvage Pathway